L-leucine biosynthesis in Hominimerdicola alba SY3

Class: Amino-acid biosynthesis. Proteins placed by automatic annotation (unreviewed entries).

Sub-pathway: L-leucine from 3-methyl-2-oxobutanoate
Step 1 of 4: 2-isopropylmalate synthase (EC 2.3.3.13). Genes: leuA (RASY3_16825, A0A011WLS7)
  3-methyl-2-oxobutanoate + acetyl-CoA + H2O = (2S)-2-isopropylmalate + CoA + H(+) [RHEA:21524]
Step 2 of 4: 3-isopropylmalate dehydratase (EC 4.2.1.33). Genes: leuD (RASY3_10220, A0A011UHA3), leuC (RASY3_10210, A0A011V3L1)
  (2R,3S)-3-isopropylmalate = (2S)-2-isopropylmalate [RHEA:32287]
Step 3 of 4: 3-isopropylmalate dehydrogenase (EC 1.1.1.85). Genes: leuB (RASY3_07215, A0A011WRK5)
  (2R,3S)-3-isopropylmalate + NAD(+) = 4-methyl-2-oxopentanoate + CO2 + NADH [RHEA:32271]
Step 4 of 4: branched-chain-amino-acid transaminase (EC 2.6.1.42). Genes: RASY3_09010 (A0A011V343)
  L-isoleucine + 2-oxoglutarate = (S)-3-methyl-2-oxopentanoate + L-glutamate [RHEA:24801]
  L-valine + 2-oxoglutarate = 3-methyl-2-oxobutanoate + L-glutamate [RHEA:24813]
  L-leucine + 2-oxoglutarate = 4-methyl-2-oxopentanoate + L-glutamate [RHEA:18321]
